Isopentenyl diphosphate biosynthesis via DXP pathway in Nonomuraea solani

Class: Isoprenoid biosynthesis. Proteins placed by automatic annotation (unreviewed entries).

Sub-pathway: isopentenyl diphosphate from 1-deoxy-D-xylulose 5-phosphate
Step 1 of 6: 1-deoxy-D-xylulose-5-phosphate reductoisomerase (EC 1.1.1.267). Genes: dxr (SAMN05444920_10123, A0A1H5STS7)
  2-C-methyl-D-erythritol 4-phosphate + NADP(+) = 1-deoxy-D-xylulose 5-phosphate + NADPH + H(+) [RHEA:13717]
Step 2 of 6: 2-C-methyl-D-erythritol 4-phosphate cytidylyltransferase (EC 2.7.7.60). Genes: ispD (SAMN05444920_103857, A0A1H6C3J2)
  2-C-methyl-D-erythritol 4-phosphate + CTP + H(+) = 4-CDP-2-C-methyl-D-erythritol + diphosphate [RHEA:13429]
Step 3 of 6: 4-(cytidine 5'-diphospho)-2-C-methyl-D-erythritol kinase (EC 2.7.1.148). Genes: ispE (SAMN05444920_112252, A0A1H6EQP7)
  4-CDP-2-C-methyl-D-erythritol + ATP = 4-CDP-2-C-methyl-D-erythritol 2-phosphate + ADP + H(+) [RHEA:18437]
Step 4 of 6: 2-C-methyl-D-erythritol 2,4-cyclodiphosphate synthase (EC 4.6.1.12). Genes: ispF (SAMN05444920_116110, A0A1H6ETV0)
  4-CDP-2-C-methyl-D-erythritol 2-phosphate = 2-C-methyl-D-erythritol 2,4-cyclic diphosphate + CMP [RHEA:23864]
Step 5 of 6: (E)-4-hydroxy-3-methylbut-2-enyl-diphosphate synthase (flavodoxin) (EC 1.17.7.3). Genes: ispG (SAMN05444920_10124, A0A1H5STW3)
  (2E)-4-hydroxy-3-methylbut-2-enyl diphosphate + oxidized [flavodoxin] + H2O + 2 H(+) = 2-C-methyl-D-erythritol 2,4-cyclic diphosphate + reduced [flavodoxin] [RHEA:43604]
Step 6 of 6: 4-hydroxy-3-methylbut-2-enyl diphosphate reductase (EC 1.17.7.4). Genes: ispH (SAMN05444920_111295, A0A1H6EMX4), ispH (SAMN05444920_112125, A0A1H6EPS6)
  dimethylallyl diphosphate + 2 oxidized [2Fe-2S]-[ferredoxin] + H2O = (2E)-4-hydroxy-3-methylbut-2-enyl diphosphate + 2 reduced [2Fe-2S]-[ferredoxin] + 2 H(+) [RHEA:24825]
  isopentenyl diphosphate + 2 oxidized [2Fe-2S]-[ferredoxin] + H2O = (2E)-4-hydroxy-3-methylbut-2-enyl diphosphate + 2 reduced [2Fe-2S]-[ferredoxin] + 2 H(+) [RHEA:24488]
